Ubiquinone and other terpenoid-quinone biosynthesis - Saccharothrix sp. 6-C
KEGG pathway sacx00130
Organism: Saccharothrix sp. 6-C (Prokaryotes > Bacteria > Actinomycetota > Saccharothrix)
The steps and any description are KEGG's general ones. This genome's genes are matched to them by orthology.
Only part of this genome's gene assignments is listed here.
Class: Metabolism > Metabolism of cofactors and vitamins

Ubiquinone (UQ), also called coenzyme Q, and plastoquinone (PQ) are electron carriers in oxidative phosphorylation and photosynthesis, respectively. The quinoid nucleus of ubiquinone is derived from the shikimate pathway; 4-hydroxybenzoate is directly formed from chorismate in bacteria, while it can be formed from either chorismate or tyrosine in yeast. The following biosynthesis of terpenoid moiety involves reactions of prenylation, decarboxylation, and three hydroxylations alternating with three methylations. The order of these reactions are somewhat different between bacteria and yeast. Phylloquinone (vitamin K1), menaquinone (vitamin K2), and tocopherol (vitamin E) are fat-soluble vitamins. Phylloquinone is a compound present in all photosynthetic plants serving as a cofactor for photosystem I-mediated electron transport. Menaquinone is an obligatory component of the electron-transfer pathway in bacteria.

## Reactions
  Isochorismate => 2-Succinyl-5-enolpyruvyl-6-hydroxy-3-cyclohexene-1-carboxylate. Isochorismate + 2-Oxoglutarate <=> 2-Succinyl-5-enolpyruvyl-6-hydroxy-3-cyclohexene-1-carboxylate + CO2 (R08165, EC 2.2.1.9). Catalysed by 2-succinyl-5-enolpyruvyl-6-hydroxy-3-cyclohexene-1-carboxylate synthase: menD (IOD16_34290).
  Phylloquinone => Phylloquinol. Phylloquinone + NADH + H+ <=> Phylloquinol + NAD+ (R03816, EC 1.6.5.2). Catalysed by NAD(P)H dehydrogenase (quinone): wrbA (IOD16_23435).
  Menaquinone => Menaquinol. Menaquinone + H+ + NADH <=> Menaquinol + NAD+ (R02964, EC 1.6.5.2). Catalysed by NAD(P)H dehydrogenase (quinone): wrbA.
